Organism: Gluconacetobacter takamatsuzukensis. Proteins placed by automatic annotation (unreviewed entries).

Member: acyl phosphate:glycerol-3-phosphate acyltransferase (EC 2.3.1.275). Genes: plsY (HLH27_15455, A0A7W4KGI5)
  an acyl phosphate + sn-glycerol 3-phosphate = a 1-acyl-sn-glycero-3-phosphate + phosphate [RHEA:34075]
Member: phosphate acyltransferase (EC 2.3.1.274). Genes: plsX (HLH27_14180, A0A7W4PQ03)
  a fatty acyl-[ACP] + phosphate = an acyl phosphate + holo-[ACP] [RHEA:42292]

Pathway: phospholipid metabolism (lipid metabolism) in Gluconacetobacter takamatsuzukensis.
